Organism: Anthoceros agrestis
Source: MapMan bin assignment (PLAZA 5.0)

Genes assigned to this bin (1):
- AagrBONN_evm.TU.Sc2ySwM_228.1073

MapMan bin: Photosynthesis > photophosphorylation > cytochrome b6/f complex > Rieske iron-sulfur component PetC
Identifier: 1.1.2.3
Parent bin: Photosynthesis > photophosphorylation > cytochrome b6/f complex
